Ubiquinone biosynthesis in Halorientalis IM1011

Genome GCF_001989615.1 (Euryarchaeota); 4 of 9 orthologous groups present.

- UbiA, 4-hydroxybenzoate polyprenyltransferase (COG0382; EC 2.5.1.39): BV210_RS05555 (WP_077205677.1, 312 aa), BV210_RS06470 (WP_077205846.1, 289 aa), BV210_RS13220 (WP_077207099.1, 298 aa), BV210_RS15080 (WP_077207443.1, 286 aa)
  an all-trans-polyprenyl diphosphate + 4-hydroxybenzoate = a 4-hydroxy-3-(all-trans-polyprenyl)benzoate + diphosphate
- UbiD, 3-polyprenyl-4-hydroxybenzoate decarboxylase catalytic subunit (COG0043; EC 4.1.1.98): BV210_RS18755 (WP_077208316.1, 456 aa), BV210_RS18760 (WP_077208317.1, 501 aa)
  a 4-hydroxy-3-(all-trans-polyprenyl)benzoate + H(+) = a 2-(all-trans-polyprenyl)phenol + CO2
- AarF, Probable protein kinase of UbiI (COG0661): BV210_RS10300 (WP_253741489.1, 696 aa), BV210_RS13415 (WP_084802638.1, 621 aa), BV210_RS17165 (WP_077207841.1, 521 aa)
- UbiG, 2-polyprenyl-6-hydroxyphenol methylase (COG2227; EC 2.1.1.222): BV210_RS00180 (WP_077204687.1, 205 aa)
  a 3-(all-trans-polyprenyl)benzene-1,2-diol + S-adenosyl-L-methionine = a 2-methoxy-6-(all-trans-polyprenyl)phenol + S-adenosyl-L-homocysteine + H(+)
Not found in this genome: UbiC (COG3161), UbiX (COG0163), UbiH (COG0654), COQ7 (COG2941), COQ4 (COG5031)
